Organism: Tissierella pigra. Proteins placed by automatic annotation (unreviewed entries).

Member: ethanolamine ammonia-lyase (EC 4.3.1.7). Genes: eutC (FYJ83_07095, A0A6N7XGR3), eutB (FYJ83_07090, A0A6N7XZM2)
  ethanolamine = acetaldehyde + NH4(+) [RHEA:15313]

Pathway: ethanolamine degradation (amine and polyamine degradation) in Tissierella pigra.
